One subsystem of Hypericibacter-adhaerens (paromita98/RECONSTRUCTION-OF-GENOME-SCALE-METABOLIC-MODEL), a genome-scale metabolic model of Hypericibacter adhaerens: 19 reactions and 7 genes.

- NADP + Precorrin 6B <-> H+ + NADPH + Precorrin 6A in the cytosol. precorrin-6Y:NADP+ oxidoreductase (EC 1.3.1.54), no gene assigned. MetaNetX MNXR102396.
- 2 H+ + Acetate + S-Adenosyl-homocysteine + Precorrin 6A -> H2O + S-Adenosyl-L-methionine + Precorrin 5 in the cytosol. Precorrin 5 <=> Precorrin 6X (EC 2.1.1.152), no gene assigned. KEGG R05219; MetaNetX MNXR103404.
- 2 S-Adenosyl-L-methionine + UroporphyrinogenIII <-> H+ + 2 S-Adenosyl-homocysteine + Precorrin 2 in the cytosol. S-Adenosyl-L-methionine:uroporphyrin-III C-methyltransferase (EC 2.1.1.107), encoded by NZ_CP042582_1_487432_488778. KEGG R03194; MetaNetX MNXR105137.
- S-Adenosyl-L-methionine + Precorrin 2 <-> H+ + S-Adenosyl-homocysteine + Precorrin 3A in the cytosol. S-Adenosyl-L-methionine:precorrin-4 C20-methyltransferase (EC 2.1.1.130), no gene assigned. KEGG R03948; MetaNetX MNXR102394.
- 2 S-Adenosyl-L-methionine + Precorrin 6B <-> 2 H+ + CO2 + 2 S-Adenosyl-homocysteine + Precorrin 8 in the cytosol. S-Adenosyl-L-methionine:1-precorrin-6Y C5,15-methyltransferase (C-12-decarboxylating) (EC 2.1.1.132), encoded by NZ_CP042582_1_4235588_4234395.
- S-Adenosyl-L-methionine + Precorrin 3B <-> 2 H+ + S-Adenosyl-homocysteine + Precorrin 4 in the cytosol. S-Adenosyl-L-methionine:precorrin-3B C17-methyltransferase (EC 2.1.1.131), no gene assigned. MetaNetX MNXR102393.
- S-Adenosyl-L-methionine + Precorrin 4 <-> H+ + S-Adenosyl-homocysteine + Precorrin 5 in the cytosol. S-adenosyl-L-methionine:precorrin-4 C11 methyltransferase (EC 2.1.1.133), encoded by NZ_CP042582_1_4231787_4231068. MetaNetX MNXR102392.
- S-Adenosyl-L-methionine + Cobalt-precorrin 3 <-> S-Adenosyl-homocysteine + Cobalt-precorrin 4 in the cytosol. precorrin-3B C17-methyltransferase (EC 2.1.1.131), no gene assigned. KEGG R05809; MetaNetX MNXR96833.
- 2 S-Adenosyl-L-methionine + Cobalt-precorrin 6B <-> H+ + CO2 + 2 S-Adenosyl-homocysteine + Cobalt-precorrin 8 in the cytosol. precorrin-6Y C5,15-methyltransferase (decarboxylating) (EC 2.1.1.132), encoded by NZ_CP042582_1_4235588_4234395. KEGG R05813; MetaNetX MNXR96866.
- S-Adenosyl-L-methionine + UroporphyrinogenIII <-> H+ + S-Adenosyl-homocysteine + Precorrin 1 in the cytosol. S-adenosyl-L-methionine:uroporphyrinogen-III C-methyltransferase (EC 2.1.1.107), encoded by NZ_CP042582_1_487432_488778. KEGG R07237; MetaNetX MNXR110922.
- S-Adenosyl-L-methionine + Precorrin 1 <-> S-Adenosyl-homocysteine + Precorrin 2 in the cytosol. S-adenosyl-L-methionine:precorrin-1 C-methyltransferase (EC 2.1.1.107), encoded by NZ_CP042582_1_487432_488778. KEGG R07238; MetaNetX MNXR110923.
- Cobalt-precorrin 8 -> Cobyrinate in the cytosol. precorrin-8X methylmutase (EC 5.4.99.61, 5.4.1.2), no gene assigned.
- S-Adenosyl-L-methionine + Cobalt-precorrin 4 -> H+ + S-Adenosyl-homocysteine + Cobalt-precorrin 5 in the cytosol. cobalt-precorrin-4 methyltransferase (EC 2.1.1.133), encoded by NZ_CP042582_1_4231787_4231068.
- 3 H+ + Precorrin 8 <-> Hydrogenobyrinate in the cytosol. Precorrin 8X 11,12-methylmutase (EC 5.4.99.61, 5.4.1.2), no gene assigned.
- 2 H2O + 2 ATP + 2 L-Glutamine + Hydrogenobyrinate -> 2 Phosphate + 2 H+ + 2 ADP + 2 L-Glutamate + Hydrogenobyrinate diamide in the cytosol. rxn06887 (EC 6.3.5.9), encoded by NZ_CP042582_1_4224025_4222724.
- H2O + ATP + Co2+ + Hydrogenobyrinate diamide <-> Phosphate + 5 H+ + ADP + Cob(II)yrinate diamide in the cytosol. hydrogenobyrinic-acid-a,c-diamide:cobalt cobalt-ligase (ADP-forming) (EC 6.6.1.2), encoded by NZ_CP042582_1_4244418_4240699 and NZ_CP042582_1_4759654_4760592 and NZ_CP042582_1_4760654_4762444.
- 2 H+ + O2 + NADH + Precorrin 3A -> H2O + NAD + Precorrin 3B in the cytosol. precorrin-3A,NADH:oxygen oxidoreductase (20-hydroxylating) (EC 1.14.13.83), no gene assigned. MetaNetX MNXR109400.
- S-Adenosyl-L-methionine + Cobalt-precorrin 6B -> CO2 + S-Adenosyl-homocysteine + Cobalt-precorrin 7 in the cytosol. rxn07588 (EC 2.1.1.132), encoded by NZ_CP042582_1_4235588_4234395.
- H+ + NADPH + Cobalt-precorrin 6 <-> NADP + Cobalt-precorrin 6B in the cytosol. precorrin-6A reductase (EC 1.3.1.54), no gene assigned.

Genes: NZ_CP042582_1_487432_488778, NZ_CP042582_1_4235588_4234395, NZ_CP042582_1_4231787_4231068, NZ_CP042582_1_4244418_4240699, NZ_CP042582_1_4759654_4760592, NZ_CP042582_1_4760654_4762444, NZ_CP042582_1_4224025_4222724

Subsystem: cob(II)yrinate a,c-diamide biosynthesis II (late cobalt incorporation)